# Photosynthesis > photophosphorylation > ATP synthase complex > membrane CF0 subcomplex > subunit a

Organism: Erigeron canadensis
Source: MapMan bin assignment (PLAZA 5.0)

Genes assigned to this bin (1):
- ECA054G0005

Identifier: 1.1.9.1.1
Parent bin: Photosynthesis > photophosphorylation > ATP synthase complex > membrane CF0 subcomplex
